Phytoene biosynthesis in Actinomycetospora succinea

Class: Carotenoid biosynthesis. Proteins placed by automatic annotation (unreviewed entries).

Other members. Genes: EV188_105100 (A0A4R6V5Q6)
